N-acetylneuraminate degradation in Cedecea neteri

Class: Amino-sugar metabolism. Proteins placed by automatic annotation (unreviewed entries).

Sub-pathway: D-fructose 6-phosphate from N-acetylneuraminate
Step 5 of 5: glucosamine-6-phosphate deaminase (EC 3.5.99.6). Genes: nagB (JT31_06380, A0A089UIP1)
  alpha-D-glucosamine 6-phosphate + H2O = beta-D-fructose 6-phosphate + NH4(+) [RHEA:12172]
